Organism: Amborella trichopoda
Source: AmborellaCyc enzyme list, placed on PMN pathways by enzyme name (computationally predicted pathway/genome database)

Steps:
1. (3S)-2,3-epoxy-2,3-dihydrosqualene => cycloartenol (EC 5.4.99.8)
   enzyme: cycloartenol synthase, encoded by V1.0_SCAFFOLD00025.279

Genes (1): V1.0_SCAFFOLD00025.279

The pathway described above is: cycloartenol biosynthesis

Identifier: PWY-8028
Pathway class: Sterol Biosynthesis; Triterpenoid Biosynthesis
Linked pathways: cycloartenol -> ergosterol biosynthesis II; (3S)-2,3-epoxy-2,3-dihydrosqualene -> epoxysqualene biosynthesis
Evidence in the reference record: experimental
References: PMID 18154734

Summary (from the reference record of this pathway):
Oxidosqualene cyclases (OSCs) are among the most conserved sterol bosynthetic enzymes at the sequence level, and homologues have been detected in all species capable of sterol synthesis. There are two main types of sterols-producing OSCs based on the end product of the cyclization: EC 5.4.99.7, lanosterol synthase, which is found in animals, fungi, choanozoa, trypanosomatids, dinoflagellates, and some bacteria such as Methylococcus capsulatus; and EC 5.4.99.8, cycloartenol synthase, which is found in higher plants, red and green algae, amoebozoa, diatoms, euglenids, heterolobosea and some bacteria such as Stigmatella aurantiaca (see cycloartenol biosynthesis) [PMID 12519197, 24596261]. A rare third type is EC 5.4.99.47, parkeol synthase [PMID 21526825]. The reaction catalyzed by OSCs is remarkably complex [PMID 16754609]. The key steps in the cyclization include: 1. Positioning of squalene 2,3-epoxide in a prefolded configuration within the active site. 2. Protonation of the epoxide group by a catalytic acid. 3. Ring formation, during which cation intermediates are stabilized by cation–π interactions with aromatic residues of the active site, followed by migration of the cation out to C20. 4. Skeletal rearrangement via hydride- and methyl-shifts (largely spontaneous) as the proton migrates back to a region of high π-electron density around the B/C rings. 5. Deprotonation by basic residues to quench the final protosteryl cation; the position of the deprotonation determines the OSC product (lanosterol versus cycloartenol). It has been proposed that the ancestral sterol biosynthesis pathway produced cycloartenol as a final product, and that the evolution of the pathway beyond cycloartenol took place only as a result of the rising concentrations of oxygen in the atmosphere following the onset of photosynthesis [PMID 9383366].
